# Two-component system - Mycobacterium kubicae
KEGG pathway mku02020
Organism: Mycobacterium kubicae (Prokaryotes > Bacteria > Actinomycetota > Mycobacterium)
Projected from a reference pathway through KEGG orthologs, so not all of it need apply to this organism.
Class: Environmental Information Processing > Signal transduction

Interactions and regulation (reference wiring, genes placed by orthology):
  Key: -> activation, -| inhibition, => induced expression, =| repressed expression, --- binding, -+- dissociation, ..> indirect effect, -/- lost interaction, ... state change.
  Nitrate/Nitrite is linked to I2456_07720 [narX] (relation type not given)
  I2456_07720 [narX] -> narL (phosphorylation)
  narL => I2456_20180 [narG]; narH; narJ; narI
  Orthophosphate is linked to I2456_04195 [senX3] (relation type not given)
  I2456_04195 [senX3] -> regX (phosphorylation)
  regX => pstS; I2456_04195 [senX3]
  Potassium cation -> I2456_21075 [kdpD]
  I2456_21075 [kdpD] -> I2456_21080 [kdpE] (phosphorylation)
  I2456_21080 [kdpE] => kdpA; kdpB; I2456_21070 [kdpC]
  I2456_21590 [mprB] -> mprA (phosphorylation)
  mprA => I2456_21585 [pepD]
  Oxygen is linked to prrB (relation type not given)
  prrB -> prrA (phosphorylation)
  I2456_06555 [mtrB] -> mtrA (phosphorylation)
  mtrA => dnaA
  I2456_09005 [glnD] -> glnB

Genes:
  I2456_04195: sensor histidine kinase [K07768; EC 2.7.13.3]
  regX (I2456_04200): two-component sensory transduction protein RegX [K07776]
  pstS (I2456_05310): phosphate ABC transporter substrate-binding protein PstS [K02040]
  pstS (I2456_06270): phosphate ABC transporter substrate-binding protein PstS [K02040]
  pstS (I2456_21820): phosphate ABC transporter substrate-binding protein PstS [K02040]
  pstS (I2456_21840): phosphate ABC transporter substrate-binding protein PstS [K02040]
  pstS (I2456_24780): phosphate ABC transporter substrate-binding protein PstS [K02040]
  I2456_19875: trypsin-like peptidase domain-containing protein [K04771; EC 3.4.21.107]
  I2456_21075: sensor histidine kinase KdpD [K07646; EC 2.7.13.3]
  I2456_21080: response regulator [K07667]
  kdpA (I2456_21060): potassium-transporting ATPase subunit KdpA [K01546]
  kdpB (I2456_21065): potassium-transporting ATPase subunit KdpB [K01547; EC 7.2.2.6]
  I2456_21070: potassium-transporting ATPase subunit C [K01548]
  I2456_11145: heme A synthase [K02259; EC 1.17.99.9]
  I2456_21590: HAMP domain-containing histidine kinase [K07653; EC 2.7.13.3]
  mprA (I2456_21595): two-component system response regulator MprA [K07669]
  I2456_21585: trypsin-like peptidase domain-containing protein [K08372; EC 3.4.21.-]
  I2456_06555: HAMP domain-containing histidine kinase [K07654; EC 2.7.13.3]
  mtrA (I2456_06550): two-component system response regulator MtrA [K07670]
  dnaA (I2456_00005): chromosomal replication initiator protein DnaA [K02313]
  prrB (I2456_22045): two-component system sensor histidine kinase PrrB [K07655; EC 2.7.13.3]
  prrA (I2456_22040): two-component system response regulator PrrA [K07671]
  I2456_21045: response regulator transcription factor [K07672]
  I2456_22980: D-alanyl-D-alanine dipeptidase [K08641; EC 3.4.13.22]
  I2456_03225: M15 family metallopeptidase [K07260; EC 3.4.17.14]
  I2456_07925: CoA ester lyase [K01644; EC 4.1.3.34]
  I2456_08105: CoA ester lyase [K01644; EC 4.1.3.34]
  I2456_18475: CoA ester lyase [K01644; EC 4.1.3.34]
  I2456_17345: NAD-dependent malic enzyme [K00027; EC 1.1.1.38]
  I2456_07720: hypothetical protein [K07673; EC 2.7.13.3]
  narL (I2456_22835): two-component system response regulator NarL [K07684]
  I2456_20180: nitrate reductase subunit alpha [K00370; EC 1.7.5.1, 1.7.99.-]
  narH (I2456_20175): nitrate reductase subunit beta [K00371; EC 1.7.5.1, 1.7.99.-]
  narI (I2456_20165): respiratory nitrate reductase subunit gamma [K00374; EC 1.7.5.1, 1.7.99.-]
  narJ (I2456_20170): nitrate reductase molybdenum cofactor assembly chaperone [K00373]
  I2456_26095: TadA family conjugal transfer-associated ATPase [K02283; EC 7.4.2.8]
  I2456_26090: type II secretion system F family protein [K12510]
  I2456_09005: [protein-PII] uridylyltransferase [K00990; EC 2.7.7.59]
  glnB (I2456_09000): nitrogen regulatory protein P-II [K04751]
  I2456_07345: glutamine synthetase III [K01915; EC 6.3.1.2]
  I2456_09300: glutamine synthetase [K01915; EC 6.3.1.2]
  I2456_13645: glutamine synthetase [K01915; EC 6.3.1.2]
  glnA (I2456_14275): type I glutamate--ammonia ligase [K01915; EC 6.3.1.2]
  glnA (I2456_15770): type I glutamate--ammonia ligase [K01915; EC 6.3.1.2]
  glnA (I2456_15805): type I glutamate--ammonia ligase [K01915; EC 6.3.1.2]
  I2456_02865: acetyl-CoA C-acetyltransferase [K00626; EC 2.3.1.9]
  I2456_13540: acetyl-CoA acetyltransferase [K00626; EC 2.3.1.9]
  I2456_19125: acetyl-CoA C-acetyltransferase [K00626; EC 2.3.1.9]
  I2456_19275: acetyl-CoA C-acetyltransferase [K00626; EC 2.3.1.9]
  I2456_20770: acetyl-CoA C-acetyltransferase [K00626; EC 2.3.1.9]
  I2456_21700: acetyl-CoA acetyltransferase [K00626; EC 2.3.1.9]
  I2456_21955: acetyl-CoA acetyltransferase [K00626; EC 2.3.1.9]
  I2456_22260: acetyl-CoA C-acetyltransferase [K00626; EC 2.3.1.9]
  I2456_23775: acetyl-CoA acetyltransferase [K00626; EC 2.3.1.9]
  I2456_25430: thiolase domain-containing protein [K00626; EC 2.3.1.9]
  I2456_25555: steroid 3-ketoacyl-CoA thiolase [K00626; EC 2.3.1.9]
  I2456_25610: acetyl-CoA C-acetyltransferase [K00626; EC 2.3.1.9]
  I2456_08180: chemotaxis protein CheB [K03412; EC 3.1.1.61, 3.5.1.44]
  I2456_01755: Crp/Fnr family transcriptional regulator [K10914]
  I2456_06600: Crp/Fnr family transcriptional regulator [K10914]
  crp (I2456_26180): cAMP-activated global transcriptional regulator CRP [K10914]
  I2456_15330: cytochrome ubiquinol oxidase subunit I [K00425; EC 7.1.1.7]
  I2456_15335: cytochrome d ubiquinol oxidase subunit II [K00426; EC 7.1.1.7]
  I2456_15870: low molecular weight phosphotyrosine protein phosphatase [K25307; EC 3.1.3.48]
  I2456_11440: nucleotide sugar dehydrogenase [K02472; EC 1.1.1.336]
  I2456_08045: glycoside hydrolase family 6 protein [K01179; EC 3.2.1.4]
